Organism: Dioscorea dumetorum
Source: MapMan bin assignment (PLAZA 5.0)

Ammonium transporter (2):
DDU407G0656, DDU171G0022

Ammonium transporter (14):
DDU004G0024 DDU119G0006 DDU122G0003 DDU173G0014 DDU174G0013 DDU274G0634 DDU275G0013 DDU477G0269 DDU494G0016 DDU509G0149 DDU550G0721 DDU556G1145 DDU693G0796 DDU743G0176

MapMan bin: Solute transport > channels > AMT family
Identifier: 24.3.4
Parent bin: Solute transport > channels
Child terms with annotated genes: Solute transport > channels > AMT family > ammonium transporter (AMT1) (2); Solute transport > channels > AMT family > ammonium transporter (AMT2/3) (14)
